O-Antigen nucleotide sugar biosynthesis - Hyalella azteca
KEGG pathway hazt00541
Organism: Hyalella azteca (Eukaryotes > Animals > other Arthropods > Crustaceans)
Projected from a reference pathway through KEGG orthologs, so not all of it need apply to this organism.
Class: Metabolism > Glycan biosynthesis and metabolism

GDP-L-Fuc biosynthesis, GDP-Man => GDP-L-Fuc (module M01016, complete in this genome):
1. GDP-mannose => GDP-4-dehydro-6-deoxy-D-mannose. GDP-mannose <=> GDP-4-dehydro-6-deoxy-D-mannose + H2O (R00888, EC 4.2.1.47). Catalysed by GDPmannose 4,6-dehydratase: Gmd (108677932).
2. GDP-4-dehydro-6-deoxy-D-mannose => GDP-L-fucose. GDP-L-fucose + NADP+ <=> GDP-4-dehydro-6-deoxy-D-mannose + NADPH + H+ (R05692, EC 1.1.1.271). Catalysed by GDP-L-fucose synthase: Gmer (108668076).

Further reactions:
* UDP-glucose => UDP-glucuronate. UDP-glucose + H2O + 2 NAD+ <=> UDP-glucuronate + 2 NADH + 2 H+ (R00286, EC 1.1.1.22). Catalysed by UDPglucose 6-dehydrogenase: sgl (108677842).
* N-Acetyl-D-mannosamine 6-phosphate <=> N-Acetylneuraminate 9-phosphate. N-Acetylneuraminate 9-phosphate + Orthophosphate <=> N-Acetyl-D-mannosamine 6-phosphate + Phosphoenolpyruvate + H2O (R04435, EC 2.5.1.56, 2.5.1.57). Catalysed by sialic acid synthase: NANS (108677748).
* D-Mannose 6-phosphate => 3-Deoxy-D-glycero-D-galacto-non-2-ulopyranosonate 9-phosphate. Phosphoenolpyruvate + D-Mannose 6-phosphate + H2O <=> 3-Deoxy-D-glycero-D-galacto-non-2-ulopyranosonate 9-phosphate + Orthophosphate (R11439, EC 2.5.1.132). Catalysed by sialic acid synthase: NANS.
* D-Mannose 1-phosphate <=> GDP-mannose. GTP + D-Mannose 1-phosphate <=> Diphosphate + GDP-mannose (R00885, EC 2.7.7.13). Catalysed by mannose-1-phosphate guanylyltransferase: Gmppa (108674553), Gmppb (108676943).
* Ferricytochrome b5 => Ferrocytochrome b5. NADH + 2 Ferricytochrome b5 <=> NAD+ + 2 Ferrocytochrome b5 + H+ (R00100, EC 1.6.2.2). Catalysed by cytochrome-b5 reductase: 108666683, 108671868, 108675713.
* N-Acetylneuraminate => N-Acetyl-D-mannosamine. N-Acetylneuraminate <=> N-Acetyl-D-mannosamine + Pyruvate (R01811, EC 4.1.3.3). Catalysed by N-acetylneuraminate lyase: 108678932.
* D-Glucose 1-phosphate <=> UDP-glucose. UTP + D-Glucose 1-phosphate <=> Diphosphate + UDP-glucose (R00289, EC 2.7.7.9). Catalysed by UTP--glucose-1-phosphate uridylyltransferase: UGP (108682843).
* N-Acetyl-alpha-D-glucosamine 1-phosphate => UDP-N-acetyl-alpha-D-glucosamine. UTP + N-Acetyl-alpha-D-glucosamine 1-phosphate <=> Diphosphate + UDP-N-acetyl-alpha-D-glucosamine (R00416, EC 2.7.7.23). Catalysed by UDP-N-acetylglucosamine/UDP-N-acetylgalactosamine diphosphorylase: mmy (108677160).

Modules complete in this genome:
* GDP-L-Fuc biosynthesis, GDP-Man => GDP-L-Fuc (M01016)
